A KEGG organism pathway
Organism: Brachybacterium vulturis (Prokaryotes > Bacteria > Actinomycetota > Brachybacterium)
Genes are placed on KEGG's reference pathway by orthology. The organism may not use every step.
Only part of this genome's gene assignments is listed here.

[Reactions]
  UDP-glucose <=> UDP-glucuronate. UDP-glucose + H2O + 2 NAD+ <=> UDP-glucuronate + 2 NADH + 2 H+ (R00286, EC 1.1.1.22). Catalysed by UDPglucose 6-dehydrogenase: CFK38_01655.
  beta-D-Glucuronoside => D-Glucuronate. H2O + beta-D-Glucuronoside <=> D-Glucuronate + Alcohol (R01478, EC 3.2.1.31). Catalysed by beta-glucuronidase: CFK38_16910.
  Xylitol <=> D-Xylulose. Xylitol + NAD+ <=> D-Xylulose + NADH + H+ (R01896, EC 1.1.1.14, 1.1.1.9). Catalysed by L-iditol 2-dehydrogenase: CFK38_00340; D-xylulose reductase: CFK38_03210, CFK38_11065.
  D-Xylulose <=> D-Xylulose 5-phosphate. ATP + D-Xylulose <=> ADP + D-Xylulose 5-phosphate (R01639, EC 2.7.1.17). Catalysed by xylulokinase: xylB (CFK38_01790), CFK38_06350, xylB (CFK38_11640).
  D-Glucose 1-phosphate => UDP-glucose. UTP + D-Glucose 1-phosphate <=> Diphosphate + UDP-glucose (R00289, EC 2.7.7.9). Catalysed by UTP--glucose-1-phosphate uridylyltransferase: CFK38_10100.
  D-Glucuronate <=> D-Fructuronate (R01482, EC 5.3.1.12). Catalysed by glucuronate isomerase: CFK38_03145.
  D-Fructuronate <=> D-Mannonate. D-Mannonate + NAD+ <=> D-Fructuronate + NADH + H+ (R02454, EC 1.1.1.57). Catalysed by fructuronate reductase: CFK38_03150.
  D-Galacturonate <=> D-Tagaturonate (R01983, EC 5.3.1.12). Catalysed by glucuronate isomerase: CFK38_03145.
  D-Xylose <=> D-Xylulose (R01432, EC 5.3.1.5). Catalysed by xylose isomerase: CFK38_01805.
  D-Ribulose 5-phosphate <=> D-Xylulose 5-phosphate (R01529, EC 5.1.3.1). Catalysed by ribulose-phosphate 3-epimerase: rpe (CFK38_10895).

This pathway is Pentose and glucuronate interconversions - Brachybacterium vulturis.
KEGG pathway brz00040
Class: Metabolism > Carbohydrate metabolism
